EMBL GEMs Hugenholtzia roseola DSM 9546: Transport, extracellular
Organism: Hugenholtzia roseola DSM 9546
27 reactions and 11 genes.
The model file names no subsystems; reactions are grouped by the subsystem or pathway that their identifiers have in BiGG, VMH, KEGG or MetaCyc, so a group may be only a fragment of its pathway.

1. Acetaldehyde reversible transport (ACALDt)
   Acetaldehyde [extracellular space] <-> Acetaldehyde [cytosol]
   Genes: none (spontaneous)

2. L alanine reversible transport via proton symport (ALAt2r)
   L-Alanine [extracellular space] + H+ [extracellular space] <-> L-Alanine [cytosol] + H+ [cytosol]
   Genes: WP_035756090.1

3. Alanine-Sodium symporter (ALAt4)
   L-Alanine [extracellular space] + Sodium [extracellular space] -> L-Alanine [cytosol] + Sodium [cytosol]
   Genes: WP_035756090.1

4. ARGtiDF (ARGt5r)
   L-Arginine [extracellular space] <-> L-Arginine [cytosol]

5. Choline transport via proton symport (CHLt2)
   Choline [extracellular space] + H+ [extracellular space] <-> Choline [cytosol] + H+ [cytosol]

6. CO2 transporter via diffusion (CO2t)
   CO2 [extracellular space] <-> CO2 [cytosol]
   Genes: none (spontaneous)

7. Deoxycytidine transport in via proton symport (DCYTt2)
   Deoxycytidine [extracellular space] + H+ [extracellular space] -> Deoxycytidine [cytosol] + H+ [cytosol]
   Genes: WP_027003903.1

8. D lactate transport via proton symport (D_LACt2)
   H+ [extracellular space] + D-Lactate [extracellular space] <-> H+ [cytosol] + D-Lactate [cytosol]

9. Ethanolamine transport via diffusion  extracellular (ETHAt)
   Ethanolamine [extracellular space] <-> Ethanolamine [cytosol]

10. Glyceraldehyde facilitated diffusion (GLYALDt)
   D-Glyceraldehyde [extracellular space] <-> D-Glyceraldehyde [cytosol]

11. Glycine reversible transport via proton symport (GLYt2r)
   Glycine [extracellular space] + H+ [extracellular space] <-> Glycine [cytosol] + H+ [cytosol]
   Genes: WP_035756090.1

12. H2O transport via diffusion (H2Ot)
   H2O [extracellular space] <-> H2O [cytosol]
   Genes: none (spontaneous)

13. H2St
   Hydrogen sulfide [extracellular space] <-> Hydrogen sulfide [cytosol]
   Genes: none (spontaneous)

14. Potassium reversible transport  via proton symport (Kt2r)
   H+ [extracellular space] + Potassium [extracellular space] -> H+ [cytosol] + Potassium [cytosol]
   Genes: WP_027001650.1 or WP_086047954.1

15. Methanol diffusion (MEOHt2)
   Methanol [extracellular space] <-> Methanol [cytosol]

16. Sodium proton antiporter  HNA is 11 (NAt3_1)
   Sodium [cytosol] + H+ [extracellular space] -> H+ [cytosol] + Sodium [extracellular space]
   Genes: WP_086047873.1 or WP_086047955.1

17. Ammonia reversible transport (NH4t)
   Ammonium [extracellular space] <-> Ammonium [cytosol]
   Genes: none (spontaneous)

18. NMN permease (NMNP)
   NMN [extracellular space] -> NMN [cytosol]
   Genes: WP_027004035.1

19. O2 transport  diffusion (O2t)
   O2 [extracellular space] <-> O2 [cytosol]
   Genes: none (spontaneous)

20. Phosphate reversible transport via symport (PIt2r)
   H+ [extracellular space] + Phosphate [extracellular space] <-> H+ [cytosol] + Phosphate [cytosol]
   Genes: WP_051203542.1

21. L proline reversible transport via proton symport (PROt2r)
   H+ [extracellular space] + L-Proline [extracellular space] <-> H+ [cytosol] + L-Proline [cytosol]
   Genes: WP_027002257.1

22. Na+/Proline-L symporter (PROt4)
   Sodium [extracellular space] + L-Proline [extracellular space] -> Sodium [cytosol] + L-Proline [cytosol]
   Genes: WP_035757652.1

23. Spermidine transport out via proton antiport (SPMDt3)
   Spermidine [cytosol] + H+ [extracellular space] -> H+ [cytosol] + Spermidine [extracellular space]
   Genes: WP_027002558.1

24. Thiamine transport in via proton symport (THMt2)
   H+ [extracellular space] + Thiamin [extracellular space] -> H+ [cytosol] + Thiamin [cytosol]

25. L-threonine  via sodium symport (THRt4)
   Sodium [extracellular space] + L-Threonine [extracellular space] -> Sodium [cytosol] + L-Threonine [cytosol]

26. Urea transport via facilitate diffusion (UREAt)
   Urea [extracellular space] <-> Urea [cytosol]

27. Uridine transport in via proton symport (URIt2)
   H+ [extracellular space] + Uridine [extracellular space] -> H+ [cytosol] + Uridine [cytosol]
   Genes: WP_027003903.1